Pyrroloquinoline quinone biosynthesis in Pseudomonas duriflava

Class: Cofactor biosynthesis. Proteins placed by automatic annotation (unreviewed entries).

Member: pyrroloquinoline-quinone synthase (EC 1.3.3.11). Genes: pqqC (IQ22_01980, A0A562QE92)
  6-(2-amino-2-carboxyethyl)-7,8-dioxo-1,2,3,4,7,8-hexahydroquinoline-2,4-dicarboxylate + 3 O2 = pyrroloquinoline quinone + 2 H2O2 + 2 H2O + H(+) [RHEA:10692]
Member: PqqA peptide cyclase (EC 1.21.98.4). Genes: pqqE (IQ22_01982, A0A562QFX3)
  [PQQ precursor protein] + S-adenosyl-L-methionine = E-Y cross-linked-[PQQ precursor protein] + 5'-deoxyadenosine + L-methionine + H(+) [RHEA:56836]
Other members. Genes: pqqB (IQ22_01979, A0A562QE86), pqqD (IQ22_01981, A0A562QED6), IQ22_01978 (A0A562QG99)
